Amino acid metabolism > glutamate group amino acid biosynthesis > glutamate-derived amino acids > proline > alternative pathway > ornithine aminotransferase
Spirodela polyrhiza, MapMan bin assignment (MapMan store resource 545)

Identifier: 4.1.1.4.2.2
Parent bin: Amino acid metabolism > glutamate group amino acid biosynthesis > glutamate-derived amino acids > proline > alternative pathway

Genes assigned to this bin (1):
- spipo13g0042800
